Organism: Solanum tuberosum
Source: MapMan bin assignment (Mercator4 v7, UniTato)

Genes assigned to this bin (4):
Soltu.DM.03G012380, Soltu.DM.05G022940, Soltu.DM.04G034790, Soltu.DM.02G029890

MapMan bin: 12 > 1 > 7 > 2
Identifier: 12.1.7.2
Parent bin: Cell division > DNA replication > endoreduplication
